Organism: Citrus clementina
Source: MapMan bin assignment (PLAZA 5.0)

Genes assigned to this bin (1):
- LOC18043590 (chlorophyll a-b binding protein, chloroplastic)

MapMan bin: Photosynthesis > photophosphorylation > photosystem I > LHC-I complex > component LHCa2
Identifier: 1.1.4.1.2
Parent bin: Photosynthesis > photophosphorylation > photosystem I > LHC-I complex
